Roseitalea-porphyridii (paromita98/RECONSTRUCTION-OF-GENOME-SCALE-METABOLIC-MODEL): L-phenylalanine biosynthesis III (cytosolic, plants)
Organism: Roseitalea porphyridii
6 reactions and 6 genes.

reaction | equation | compartment | EC | gene rule | PMID
L-arogenate hydro-lyase (decarboxylating; L-phenylalanine-forming) | H+ + Pretyrosine => H2O + CO2 + L-Phenylalanine | cytosol | 4.2.1.51 | NZ_CP036532_1_723939_724778 | -
L-Phenylalanine:2-oxoglutarate aminotransferase | 2-Oxoglutarate + L-Phenylalanine <=> L-Glutamate + Phenylpyruvate | cytosol | 2.6.1.1, 2.6.1.57, 2.6.1.27 | NZ_CP036532_1_2003136_2001997 or NZ_CP036532_1_2778055_2776880 or NZ_CP036532_1_3059299_3058163 | -
L-Tyrosine:2-oxoglutarate aminotransferase | 2-Oxoglutarate + L-Tyrosine <=> L-Glutamate + p-hydroxyphenylpyruvate | cytosol | 2.6.1.1 | NZ_CP036532_1_2003136_2001997 or NZ_CP036532_1_2778055_2776874 or NZ_CP036532_1_3059299_3058163 | -
2-keto-4-methylthiobutyrate transamination | L-Glutamate + 4-methylthio 2-oxobutyrate <=> 2-Oxoglutarate + L-Methionine | cytosol | 2.6.1.57 | NZ_CP036532_1_2003136_2001997 | -
L-arogenate:2-oxoglutarate aminotransferase | Oxaloacetate + Pretyrosine <=> L-Aspartate + Prephenate | cytosol | 2.6.1.78 | NZ_CP036532_1_2778055_2776880 or NZ_CP036532_1_3059305_3058169 | -
prephenate hydro-lyase (decarboxylating; phenylpyruvate-forming) | H+ + Prephenate => H2O + CO2 + Phenylpyruvate | cytosol | 4.2.1.51 | NZ_CP036532_1_723939_724778 | -